# RNA processing > RNA modification > mRNA methylation > N6-methyladenosine demethylation

Organism: Digitaria exilis
Source: MapMan bin assignment (PLAZA 5.0)

RNA processing > RNA modification > mRNA methylation > N6-methyladenosine demethylation > demethylase (ALKBH10) (2):
Dexi3B01G0025140, Dexi3A01G0024480

Identifier: 16.5.8.3
Parent bin: RNA processing > RNA modification > mRNA methylation
Child terms with annotated genes: RNA processing > RNA modification > mRNA methylation > N6-methyladenosine demethylation > demethylase (ALKBH10) (2)
